# Aminobenzoate degradation - Paraburkholderia megapolitana
KEGG pathway pmeg00627
Organism: Paraburkholderia megapolitana (Prokaryotes > Bacteria > Betaproteobacteria > Paraburkholderia)
Derived from the reference map by orthology, which does not show that the pathway is active here.
Class: Metabolism > Xenobiotics biodegradation and metabolism

## Reactions
  Anthranilate => Anthraniloyl-CoA. ATP + Anthranilate + CoA <=> AMP + Diphosphate + Anthraniloyl-CoA (R00982, EC 6.2.1.32). Catalysed by 2-aminobenzoate-CoA ligase: FNZ07_03665.
  Anthraniloyl-CoA => 2-Amino-5-oxocyclohex-1-enecarbonyl-CoA. Anthraniloyl-CoA + Oxygen + 2 NADH + 2 H+ <=> 2-Amino-5-oxocyclohex-1-enecarbonyl-CoA + H2O + 2 NAD+ (R03998, EC 1.14.13.40). Catalysed by anthraniloyl-CoA monooxygenase: FNZ07_03630.
  Anthraniloyl-CoA => 2-Amino-5-oxocyclohex-1-enecarbonyl-CoA. Anthraniloyl-CoA + Oxygen + 2 NADPH + 2 H+ <=> 2-Amino-5-oxocyclohex-1-enecarbonyl-CoA + H2O + 2 NADP+ (R03999, EC 1.14.13.40). Catalysed by anthraniloyl-CoA monooxygenase: FNZ07_03630.
  Benzoyl phosphate => Benzoate. Benzoyl phosphate + H2O <=> Benzoate + Orthophosphate (R01421, EC 3.6.1.7). Catalysed by acylphosphatase: FNZ07_04795.
  Benzoate => Benzoyl-CoA. ATP + Benzoate + CoA <=> AMP + Diphosphate + Benzoyl-CoA (R01422, EC 6.2.1.25). Catalysed by benzoate-CoA ligase: FNZ07_26495.
  Vanillate => 3,4-Dihydroxybenzoate. Vanillate + Oxygen + NADH + H+ <=> 3,4-Dihydroxybenzoate + NAD+ + H2O + Formaldehyde (R05274, EC 1.14.13.82). Catalysed by vanillate monooxygenase ferredoxin subunit: FNZ07_03485.
  4-Hydroxybenzaldehyde => 4-Hydroxybenzoate. 4-Hydroxybenzaldehyde + NAD+ + H2O <=> 4-Hydroxybenzoate + NADH + H+ (R01293, EC 1.2.1.28). Catalysed by benzaldehyde dehydrogenase (NAD): FNZ07_01895, FNZ07_08835.
  (S)-4-Hydroxymandelate => 4-Hydroxyphenylglyoxylate. (S)-4-Hydroxymandelate + Acceptor <=> 4-Hydroxyphenylglyoxylate + Reduced acceptor (R04160, EC 1.1.99.31). Catalysed by (S)-mandelate dehydrogenase: FNZ07_00035.
  4-Hydroxyphenylglyoxylate => 4-Hydroxybenzaldehyde. 4-Hydroxyphenylglyoxylate <=> 4-Hydroxybenzaldehyde + CO2 (R02672, EC 4.1.1.7). Catalysed by benzoylformate decarboxylase: FNZ07_01900.
  (S)-Mandelate => alpha-Oxo-benzeneacetic acid. (S)-Mandelate + FMN <=> alpha-Oxo-benzeneacetic acid + Reduced FMN (R07664, EC 1.1.99.31). Catalysed by (S)-mandelate dehydrogenase: FNZ07_00035.
  alpha-Oxo-benzeneacetic acid => Benzaldehyde. alpha-Oxo-benzeneacetic acid <=> Benzaldehyde + CO2 (R01764, EC 4.1.1.7). Catalysed by benzoylformate decarboxylase: FNZ07_01900.
  Benzaldehyde => Benzoate. Benzaldehyde + NAD+ + H2O <=> Benzoate + NADH + H+ (R01419, EC 1.2.1.28). Catalysed by benzaldehyde dehydrogenase (NAD): FNZ07_01895, FNZ07_08835.
  Phenol => 4-Hydroxybenzoate. 4-Hydroxybenzoate <=> Phenol + CO2 (R01238, EC 4.1.1.61). Catalysed by flavin prenyltransferase: FNZ07_31180.
  Nitrobenzene => Catechol. Nitrobenzene + Oxygen + NADH + H+ <=> Catechol + Nitrite + NAD+ (R07706, EC 1.14.12.23). Catalysed by naphthalene 1,2-dioxygenase ferredoxin component: FNZ07_23535, FNZ07_29065.
  Crotonoyl-CoA => (S)-3-Hydroxybutanoyl-CoA. (S)-3-Hydroxybutanoyl-CoA <=> Crotonoyl-CoA + H2O (R03026, EC 4.2.1.17). Catalysed by enoyl-CoA hydratase: FNZ07_30985.
  Thiobenzamide => Thiobenzamide S-oxide. Thiobenzamide + Oxygen + NADPH + H+ <=> Thiobenzamide S-oxide + NADP+ + H2O (R07836, EC 1.14.13.-). Catalysed by monooxygenase: FNZ07_08280, FNZ07_23435.
  Thiobenzamide S-oxide => Thiobenzamide S,S-dioxide. Thiobenzamide S-oxide + NADPH + H+ + Oxygen <=> Thiobenzamide S,S-dioxide + NADP+ + H2O (R07837, EC 1.14.13.-). Catalysed by monooxygenase: FNZ07_08280, FNZ07_23435.
  Benzonitrile => Benzoate. Benzonitrile + 2 H2O <=> Benzoate + Ammonia (R05591, EC 3.5.5.1). Catalysed by nitrilase: FNZ07_31950.
  Benzamide => Benzoate. Benzamide + H2O <=> Benzoate + Ammonia (R05590, EC 3.5.1.4). Catalysed by amidase: FNZ07_01365, FNZ07_03770, FNZ07_07010, FNZ07_14250, FNZ07_25905, FNZ07_25950.
  2-Pyrone-4,6-dicarboxylate => (1E)-4-Oxobut-1-ene-1,2,4-tricarboxylate. 2-Pyrone-4,6-dicarboxylate + H2O <=> (1E)-4-Oxobut-1-ene-1,2,4-tricarboxylate (R04277, EC 3.1.1.57). Catalysed by 2-pyrone-4,6-dicarboxylate lactonase: FNZ07_25800.

## Compounds on the reference map, across all species
Catechol; Anthranilate; Phenol; 4-Hydroxybenzoate; Benzoate; 2,3-Dihydroxybenzoate; 3,4-Dihydroxybenzoate; Benzaldehyde; Aniline; p-Benzoquinone; Benzoyl-CoA; Hydroquinone; 4-Aminobenzoate; 3-Hydroxyanthranilate; 4-Hydroxybenzaldehyde; 4-Hydroxy-3-methoxy-benzaldehyde; 4-Nitrophenol; Crotonoyl-CoA; 1,2,3-Trihydroxybenzene; (S)-3-Hydroxybutanoyl-CoA; Gallate; o-Methoxyphenol; (R)-Mandelate; (S)-Mandelate; 2-Aminophenol; alpha-Oxo-benzeneacetic acid; Phloroglucinol; 2-Maleylacetate; 4-Nitrocatechol; Anthraniloyl-CoA; 4-Hydroxyaniline; Hydroxylaminobenzene; Phenolic phosphate; Benzene-1,2,4-triol; 4-Hydroxybenzoyl-CoA; (S)-4-Hydroxymandelate; 4-Nitrophenyl phosphate; 4-Hydroxyphenylglyoxylate; 2-Pyrone-4,6-dicarboxylate; 2-Aminomuconate semialdehyde; (1E)-4-Oxobut-1-ene-1,2,4-tricarboxylate; 4-Carboxy-2-hydroxymuconate semialdehyde; 2-Amino-5-oxocyclohex-1-enecarbonyl-CoA; 3-O-Methylgallate; Benzoyl phosphate; Vanillyl alcohol; 4-Aminobenzenesulfonate; Terephthalate; Parathion; Aminoparathion; Paraoxon; Diethylthiophosphoric acid; Diethylphosphoric acid; Vanillate; 4-Carboxy-4'-sulfoazobenzene; 4-Sulfocatechol; 3-Sulfomuconate; 4-Sulfolactone; Dihydrophloroglucinol; Nitrobenzene; Nitrosobenzene; 2-Hydroxy-1,4-benzoquinone; (R)-Mandelamide; 1,4-Cyclohexanedione; Benzonitrile; Benzamide; Syringic acid; 3-Nitrophenol; 3-Hydroxyaminophenol; Aminohydroquinone; Phenylboronic acid; o-Nitrobenzoate; o-Hydroxylaminobenzoate; Cyclopropanecarboxylate; Cyclopropanecarboxyl-CoA; 3-Hydroxy-5-oxohexanoate; 3-Hydroxy-5-oxohexanoyl-CoA; Thiobenzamide; Thiobenzamide S-oxide; Thiobenzamide S,S-dioxide; 5-Carboxyvanillic acid; 4-Carboxy-2-hydroxy-6-methoxy-6-oxohexa-2,4-dienoate; 5,5'-Dehydrodivanillate; 2,2',3-Trihydroxy-3'-methoxy-5,5'-dicarboxybiphenyl; 4-[2-(5-Carboxy-2-hydroxy-3-methoxyphenyl)-2-oxoethylidene]-2-hydroxy-2-pentenedioate; 4-Aminocatechol

## Related pathways
  Chlorocyclohexane and chlorobenzene degradation; Benzoate degradation; Tryptophan metabolism
